Organism: Neurospora crassa OR74A. Proteins placed by automatic annotation (unreviewed entries).

Member: glutamate synthase (NADH) (EC 1.4.1.14). Genes: en(am)-2 (NCU01744, V5IN94)
  2 L-glutamate + NAD(+) = L-glutamine + 2-oxoglutarate + NADH + H(+) [RHEA:13753]

Pathway: nitrogen metabolism (energy metabolism) in Neurospora crassa OR74A.
